coniferin metabolism

Organism: Capsicum annuum
Source: CannuumCyc enzyme list, placed on PMN pathways by enzyme name (computationally predicted pathway/genome database)

Identifier: PWY-116
Pathway class: Lignin Biosynthesis; Phenylpropanoid Derivative Degradation
Evidence in the reference record: experimental
References: PMID 11042211, 10973093, 5593877, 4731963, 11430981, 15907484, 11960740, 14503002, 10430877, 14709025, 15986215, 7765617, 7724669, 10412914, 27355, 10853, 6210530, 15144378

Summary (from the reference record of this pathway):
General background: Glucosyltransferases as one subclass of glycosyltransferases are involved in the glucosylation of a broad variety of secondary plant metabolites, amongst them monolignols involved in the metabolic sequence of lignin biosynthesis. Modifying enzymes such as the multigene family of glucosyltransferases contribute to the plasticity of metabolism where corresponding products are either involved in a particular biosynthetic route or may act as gateways into different metabolic pathways [PMID 11042211] [PMID 10973093]. The presence and significance to lignification of glucosylated cinnamyl alcohols in the cambium of woody plants were emphasized several decades ago by Freudenberg [PMID 5593877]. Although glucosyltransferases in general may cover a broad substrate spectrum it has been demonstrated that certain glucosyltransferases exhibit a rather strict specificity towards their substrates [PMID 4731963] [PMID 11430981] [PMID 15907484]. Extensive research has revised the view about how the metabolic sequence for lignin formation proceeds in plants. It appears that the interconversion of lignin precursors may occur at varied points along the lignification pathway, along a preferred metabolic route, but most probably not at the phenylpropanoid acid stage [PMID 11960740] [PMID 14503002]. Furthermore, the ratio of guaiacyl to syringyl units can be modified at the level of CoA esters, cinnamyl aldehydes [PMID 10430877], cinnamyl alcohols [PMID 14709025] and monolignol glucosides. However, it is still a matter of debate whether and to what extent monomeric alcohol and aldehyde glucosides are involved in the in vivo lignin biosynthesis [PMID 11430981] [PMID 15986215] and more research is needed to address this issue. The CAGT activity obtained from seasonal harvests of cambium and developing xylem appeared synchronously with resumption of cambial cell-division activity and is, as its product coniferin, completely undetectable in dormant tissues. This link between cambial and enzymatic activity still remains to be demonstrated for the enzymatic counterpart of this pathway, the coniferin specific β-glucosidase [PMID 7765617] [PMID 7724669] [PMID 10412914] which liberates the aglycones and makes them available for the final assembly of lignin. The turnover of coniferin in pine seedlings has been measured with a half life in the order of 60 to 120 hr, but a quantitative correlation between coniferin turnover and lignification could not be established [PMID 27355]. Coniferin accumulation appears to be under hormonal control. The metabolization of exogenous coniferin in dependence on hormone supplements has been demonstrated in cell cultures of Pinus strobus cambium. A combination of auxin-cytokinin in the media quickly abolished exogenous applied coniferin whereas the control experiment (auxin and cytokinin alone) had no such effect. It was discussed that a defined ratio of auxin to cytokinin promotes coniferin hydrolysis as demonstrated in various plant tissues and that the varying ratio of this plant hormones throughout the cambial region may be the regulative principle for the observed spatial and temporal phenomenon of accumulation or disappearance of coniferin. Proof for the significance of exogenous and endogenous signals on the biosynthesis of phenylpropanoids and their derivatives is also the recently published accumulation of coniferin and syringin upon light induction in roots of Arabidopsis thaliana [PMID 15144378]. The reported coniferin accumulation is the result of a high-irradiance response (HIR) demonstrating the involvement of primary photoreceptors such as phytochrome and cryptochrome. About the pathway: The most prominent monolignol glucoside accumulating in a variety of plants is the 4-O-β-D-glucopyranoside of trans-coniferyl alcohol, i.e. coniferin. The enzyme catalyzing the formation of coniferin has been purified from different plant sources [PMID 10853] and appears to be most active in developing xylem of gymnosperms [PMID 6210530] [PMID 11430981]. The UDPG:coniferyl alcohol glucosyltransferase (CAGT) also glucosylates sinapyl alcohol with high efficiency in pine cambium and cell cultures of Forsythia and Rosa spec. [PMID 10853]. In addition, coniferyl and sinapyl aldehydes have been converted with comparable catalytic efficiency [PMID 6210530] [PMID 11430981] [PMID 10853] (monolignol glucosides biosynthesis). The coniferin specific β-glucosidase (and isomers thereof) was isolated from the differentiating xylem of pines and characterized with regard to biochemical and molecular features [PMID 7765617] [PMID 7724669] [PMID 10412914]. The β-glucosidase specifically acts on coniferin and syringin and has been shown to be exclusively localized to the differentiating xylem [PMID 7724669] supporting a potential role of the enzyme in the lignification process. The in vitro finding that coniferylaldehyde glucoside can be enzymatically derive from coniferin and that the aldehyde glucoside can be deglucosylated to yield coniferylaldehyde suggest an alternative pathway for coniferin to enter the monolignol biosynthetic route [PMID 15986215].

Steps:
1. UDP-α-D-glucose + coniferyl alcohol => H+ + coniferin + UDP (EC 2.4.1.111; 2.4.1.111-RXN)
   enzyme: coniferyl alcohol glucosyltransferase, encoded by CA12g12160, CA00g52030, CA00g52040, CA00g52060, CA00g52100, CA00g52110, CA00g52120
   follows step 2
2. H2O + coniferin => coniferyl alcohol + D-glucopyranose (EC 3.2.1.126; CONIFERIN-BETA-GLUCOSIDASE-RXN)
   enzyme: coniferin beta-glucosidase, encoded by CA07g17990

Genes (8): CA12g12160, CA00g52030, CA00g52040, CA00g52060, CA00g52100, CA00g52110, CA00g52120, CA07g17990
